N(7)-methylguanine-tRNA biosynthesis in Rhodococcus erythropolis PR4

Class: tRNA modification. Proteins placed by automatic annotation (unreviewed entries).

Member: tRNA (guanine(46)-N(7))-methyltransferase (EC 2.1.1.33). Genes: trmB (RER_10860, C0ZRP4)
  guanosine(46) in tRNA + S-adenosyl-L-methionine = N(7)-methylguanosine(46) in tRNA + S-adenosyl-L-homocysteine [RHEA:42708]
